Organism: Amborella trichopoda
Source: MapMan bin assignment (PLAZA 5.0)

Genes assigned to this bin (1):
- ATR1096G082

MapMan bin: Cellular respiration > oxidative phosphorylation > NADH dehydrogenase complex > non-core modules > alpha subcomplex > component NDUFA6
Identifier: 2.4.1.4.1.5
Parent bin: Cellular respiration > oxidative phosphorylation > NADH dehydrogenase complex > non-core modules > alpha subcomplex
